Organism: Calamus simplicifolius
Source: MapMan bin assignment (PLAZA 5.0)

Genes assigned to this bin (5):
CALSI_Maker00045493, CALSI_Maker00010387, CALSI_Maker00040200, CALSI_Maker00040909, CALSI_Maker00011807

MapMan bin: Carbohydrate metabolism > oxidative pentose phosphate pathway > non-oxidative phase > ribose 5-phosphate isomerase
Identifier: 3.9.2.1
Parent bin: Carbohydrate metabolism > oxidative pentose phosphate pathway > non-oxidative phase
